Organism: Davidia involucrata
Source: MapMan bin assignment (PLAZA 5.0)

Shuttling factor (6):
Dinv04478, Dinv33937, Dinv21440, Dinv34833, Dinv23262, Dinv21100

Shuttling factor (1):
Dinv40894

Shuttling factor (3):
Dinv08525, Dinv14164, Dinv41880

MapMan bin: Protein homeostasis > ubiquitin-proteasome system > membrane-associated protein degradation > ER-associated protein degradation (ERAD) > delivery to proteasome
Identifier: 19.2.4.2.4
Parent bin: Protein homeostasis > ubiquitin-proteasome system > membrane-associated protein degradation > ER-associated protein degradation (ERAD)
Child terms with annotated genes: Protein homeostasis > ubiquitin-proteasome system > membrane-associated protein degradation > ER-associated protein degradation (ERAD) > delivery to proteasome > ubiquitin shuttling factor (RAD23) (6); Protein homeostasis > ubiquitin-proteasome system > membrane-associated protein degradation > ER-associated protein degradation (ERAD) > delivery to proteasome > ubiquitin shuttling factor (DDI1) (1); Protein homeostasis > ubiquitin-proteasome system > membrane-associated protein degradation > ER-associated protein degradation (ERAD) > delivery to proteasome > ubiquitin shuttling factor (DSK2) (3)
